Organism: Stenomitos frigidus ULC18. Proteins placed by automatic annotation (unreviewed entries).

Sub-pathway: prephenate from chorismate
Step 1 of 1: chorismate mutase (EC 5.4.99.5). Genes: aroH (C7B82_09560, A0A2T1EBR9)
  chorismate = prephenate [RHEA:13897]

Pathway: prephenate biosynthesis (metabolic intermediate biosynthesis) in Stenomitos frigidus ULC18.
